One subsystem of model_VN_M9_vio-o2 (27410/group-assignment-2021-group_1_vibrio_natriegens_2021), a genome-scale metabolic model of Vibrio natriegens NBRC 15636 = ATCC 14048 = DSM 759: 9 reactions and 3 genes.
The model file names no subsystems; reactions are grouped by the subsystem or pathway that their identifiers have in BiGG, VMH, KEGG or MetaCyc, so a group may be only a fragment of its pathway.

1. FASm220
   3 H+ + (S)-Methylmalonyl-CoA + 2 Nicotinamide adenine dinucleotide phosphate - reduced + Arachidic acid → CO2 + Coenzyme A + H2O + 2 Nicotinamide adenine dinucleotide phosphate + Methyl behenic acid  (cytosol)
   Genes: WP_020334803.1

2. FASm240
   3 H+ + (S)-Methylmalonyl-CoA + 2 Nicotinamide adenine dinucleotide phosphate - reduced + Methyl behenic acid → CO2 + Coenzyme A + H2O + 2 Nicotinamide adenine dinucleotide phosphate + Dimethyl lignoceric acid  (cytosol)
   Genes: WP_020334803.1

3. FASm260
   3 H+ + (S)-Methylmalonyl-CoA + 2 Nicotinamide adenine dinucleotide phosphate - reduced + Dimethyl lignoceric acid → CO2 + Coenzyme A + H2O + 2 Nicotinamide adenine dinucleotide phosphate + Tri-methyl hexacosanoate  (cytosol)
   Genes: WP_020334803.1

4. FASm280
   3 H+ + (S)-Methylmalonyl-CoA + 2 Nicotinamide adenine dinucleotide phosphate - reduced + Tri-methyl hexacosanoate → CO2 + Coenzyme A + H2O + 2 Nicotinamide adenine dinucleotide phosphate + Tetra-methyl octacosanoate  (cytosol)
   Genes: WP_020334803.1

5. PDIMAS
   2 H+ + 2 Tetra-methyl octacosanoate + Phthiocerol A → 2 H2O + Phthiocerol dimycocerosate A (Mtb)  (cytosol)
   Genes: WP_020334968.1

6. PREPTHS
   14 H+ + 2 Malonyl-CoA + 2 (S)-Methylmalonyl-CoA + 10 Nicotinamide adenine dinucleotide phosphate - reduced + Eicosanoyl-ACP (n-C20:0) → 2 CO2 + 4 Coenzyme A + 5 H2O + 10 Nicotinamide adenine dinucleotide phosphate + Phthiocerol precursor bound ACP  (cytosol)
   Genes: WP_020335435.1

7. PREPHACPH
   H2O + Phthiocerol precursor bound ACP → Acyl carrier protein + H+ + Phthiocerol precursor  (cytosol)

8. PHTHDLS
   H+ + Phthiocerol precursor → CO2 + Phthiodolone  (cytosol)

9. PHTHS
   S-Adenosyl-L-methionine + Nicotinamide adenine dinucleotide phosphate - reduced + Phthiodolone → S-Adenosyl-L-homocysteine + Nicotinamide adenine dinucleotide phosphate + Phthiocerol A  (cytosol)

Genes: WP_020334803.1, WP_020334968.1, WP_020335435.1

Subsystem: Membrane Metabolism